A KEGG organism pathway
Organism: Streptomyces graminofaciens (Prokaryotes > Bacteria > Actinomycetota > Streptomyces)
Derived from the reference map by orthology, which does not show that the pathway is active here.

Reaction sequence 1 (genes listed for only part of it):
1) Triacylglycerol => 1,2-Diacyl-sn-glycerol. Triacylglycerol + H2O <=> 1,2-Diacyl-sn-glycerol + Fatty acid (R02250, EC 3.1.1.3). Catalysed by triacylglycerol lipase: SGFS_057620, SGFS_095350.
2) 1,2-Diacyl-sn-glycerol => 1-Acylglycerol. 1,2-Diacyl-sn-glycerol + H2O <=> 1-Acylglycerol + Fatty acid (R02687, EC 3.1.1.3). Catalysed by triacylglycerol lipase: SGFS_057620, SGFS_095350.
3) 1-Acylglycerol => Glycerol. Reaction R01351. No gene is listed for this step.

Further reactions:
  1-Acyl-sn-glycerol 3-phosphate => Phosphatidate. Phosphatidate + CoA <=> 1-Acyl-sn-glycerol 3-phosphate + Acyl-CoA (R02241, EC 2.3.1.51). Catalysed by 1-acyl-sn-glycerol-3-phosphate acyltransferase: SGFS_089450, SGFS_092270, SGFS_095590, SGFS_084760.
  1,2-Diacyl-sn-glycerol => Triacylglycerol. Triacylglycerol + CoA <=> 1,2-Diacyl-sn-glycerol + Acyl-CoA (R02251, EC 2.3.1.20). Catalysed by wax synthase / diacylglycerol O-acyltransferase: SGFS_024760.
  sn-Glycerol 3-phosphate => Glycerol. sn-Glycerol 3-phosphate + H2O <=> Glycerol + Orthophosphate (R00841, EC 3.1.3.21). Catalysed by glycerol-1-phosphatase: SGFS_089130.
  Glycerol => sn-Glycerol 3-phosphate. ATP + Glycerol <=> ADP + sn-Glycerol 3-phosphate (R00847, EC 2.7.1.30). Catalysed by glycerol kinase: SGFS_091120, SGFS_093980.
  Digalactosyl-diacylglycerol => 1,2-Diacyl-3-beta-D-galactosyl-sn-glycerol. Digalactosyl-diacylglycerol + H2O <=> 1,2-Diacyl-3-beta-D-galactosyl-sn-glycerol + D-Galactose (R04470, EC 3.2.1.22). Catalysed by alpha-galactosidase: SGFS_026570, SGFS_029020, SGFS_078420.
  Glycerone => Glycerone phosphate. Phosphoenolpyruvate + Glycerone <=> Pyruvate + Glycerone phosphate (R01012, EC 2.7.1.121). Catalysed by phosphoenolpyruvate---glycerone phosphotransferase subunit DhaK: SGFS_012000; phosphoenolpyruvate---glycerone phosphotransferase subunit DhaL: SGFS_012010; phosphoenolpyruvate---glycerone phosphotransferase subunit DhaM: SGFS_012020.
  D-Glyceraldehyde <=> D-Glycerate. D-Glyceraldehyde + NAD+ + H2O <=> D-Glycerate + NADH + H+ (R01752, EC 1.2.1.3). Catalysed by aldehyde dehydrogenase (NAD+): SGFS_090350, SGFS_098940, SGFS_003300, SGFS_103640, SGFS_046870, SGFS_068470, SGFS_081220.
  D-Glycerate => 2-Phospho-D-glycerate. D-Glycerate + ATP <=> 2-Phospho-D-glycerate + ADP (R08572, EC 2.7.1.165). Catalysed by glycerate 2-kinase: SGFS_023530, SGFS_030240.
  Glycerol <=> D-Glyceraldehyde. Glycerol + NADP+ <=> D-Glyceraldehyde + NADPH + H+ (R01041, EC 1.1.1.2). Catalysed by alcohol dehydrogenase (NADP+): SGFS_046580.

The pathway described above: Glycerolipid metabolism - Streptomyces graminofaciens
KEGG pathway sgrf00561
Class: Metabolism > Lipid metabolism
